Gut microbiome atlas model msp_1153: Valine, leucine and isoleucine degradation
Organism: Dialister sp. UBA1703 (metagenomic species pangenome msp_1153)
5 reactions.
The model file names no subsystems; reactions are grouped by the subsystem or pathway that their identifiers have in BiGG, VMH, KEGG or MetaCyc, so a group may be only a fragment of its pathway.

1. (R)-2-Methyl-3-oxopropanoyl-CoA CoA-carbonylmutase, EC 5.4.99.2
   L-methylmalonyl-CoA <-> Succinyl-CoA  (cytosol)

2. Propanoyl-CoA:carbon-dioxide ligase (ADP-forming), EC 6.4.1.3
   ATP + Propionyl-CoA + H2CO3 -> ADP + Phosphate + H+ + D-methylmalonyl-CoA  (cytosol)

3. (R)-2-Methyl-3-oxopropanoyl-CoA 2-epimerase, EC 5.1.99.1
   L-methylmalonyl-CoA <-> D-methylmalonyl-CoA  (cytosol)

4. (S)-Methylmalonate semialdehyde:NAD+ oxidoreductase, EC 1.2.1.3
   H2O + NAD + 3-Oxo-2-methylpropanoate -> NADH + 2 H+ + Methylmalonate  (cytosol)

5. 3-Methylbutanoyl-CoA:(acceptor) 2,3-oxidoreductase, EC 1.3.99.3, 1.3.99.10
   FADH2 + Dimethylacryloyl-CoA -> FAD + Isovaleryl-CoA  (cytosol)